Regulon: Sphfalx0229s0018 targets
Species: Sphagnum fallax
Database: PlantRegMap
Method: promoter scan with the factor's binding motif, no further support

Genes with the motif in their promoter (321):
Sphfalx0000s0001, Sphfalx0000s0153, Sphfalx0000s0208, Sphfalx0000s0264, Sphfalx0000s0366, Sphfalx0000s0557, Sphfalx0001s0172, Sphfalx0001s0205, Sphfalx0001s0247, Sphfalx0001s0271, Sphfalx0002s0313, Sphfalx0002s0421, Sphfalx0002s0433, Sphfalx0003s0371, Sphfalx0004s0143, Sphfalx0004s0157, Sphfalx0004s0219, Sphfalx0004s0272, Sphfalx0005s0065, Sphfalx0005s0108, Sphfalx0005s0164, Sphfalx0005s0170, Sphfalx0005s0231, Sphfalx0005s0252, Sphfalx0005s0292,
Sphfalx0005s0365, Sphfalx0006s0349, Sphfalx0007s0025, Sphfalx0007s0097, Sphfalx0007s0108, Sphfalx0007s0198, Sphfalx0007s0220, Sphfalx0007s0302, Sphfalx0008s0128, Sphfalx0008s0139, Sphfalx0008s0231, Sphfalx0008s0234, Sphfalx0009s0029, Sphfalx0009s0107, Sphfalx0009s0128, Sphfalx0009s0301, Sphfalx0009s0325, Sphfalx0010s0003, Sphfalx0010s0053, Sphfalx0010s0239, Sphfalx0011s0091, Sphfalx0011s0144, Sphfalx0011s0145, Sphfalx0011s0217, Sphfalx0012s0052,
Sphfalx0012s0073, Sphfalx0013s0077, Sphfalx0013s0157, Sphfalx0014s0233, Sphfalx0015s0064, Sphfalx0015s0134, Sphfalx0015s0179, Sphfalx0015s0227, Sphfalx0016s0067, Sphfalx0016s0131, Sphfalx0016s0179, Sphfalx0016s0217, Sphfalx0016s0257, Sphfalx0017s0009, Sphfalx0017s0081, Sphfalx0018s0057, Sphfalx0018s0116, Sphfalx0018s0150, Sphfalx0019s0042, Sphfalx0019s0063, Sphfalx0019s0071, Sphfalx0019s0074, Sphfalx0019s0075, Sphfalx0019s0076, Sphfalx0019s0077,
Sphfalx0019s0078, Sphfalx0019s0167, Sphfalx0019s0193, Sphfalx0020s0218, Sphfalx0021s0091, Sphfalx0021s0095, Sphfalx0021s0100, Sphfalx0021s0132, Sphfalx0022s0195, Sphfalx0023s0088, Sphfalx0023s0147, Sphfalx0025s0015, Sphfalx0025s0022, Sphfalx0025s0026, Sphfalx0025s0056, Sphfalx0026s0096, Sphfalx0026s0146, Sphfalx0027s0020, Sphfalx0027s0054, Sphfalx0027s0133, Sphfalx0028s0028, Sphfalx0028s0094, Sphfalx0028s0098, Sphfalx0028s0176, Sphfalx0029s0096,
Sphfalx0029s0159, Sphfalx0029s0169, Sphfalx0032s0080, Sphfalx0032s0141, Sphfalx0033s0168, Sphfalx0034s0058, Sphfalx0034s0059, Sphfalx0034s0195, Sphfalx0035s0129, Sphfalx0036s0008, Sphfalx0036s0123, Sphfalx0037s0023, Sphfalx0037s0147, Sphfalx0038s0050, Sphfalx0038s0146, Sphfalx0038s0149, Sphfalx0039s0136, Sphfalx0041s0003, Sphfalx0041s0108, Sphfalx0041s0109, Sphfalx0041s0133, Sphfalx0042s0032, Sphfalx0042s0053, Sphfalx0042s0099, Sphfalx0043s0143,
Sphfalx0044s0074, Sphfalx0044s0112, Sphfalx0046s0025, Sphfalx0046s0049, Sphfalx0046s0092, Sphfalx0047s0035, Sphfalx0047s0058, Sphfalx0047s0092, Sphfalx0047s0154, Sphfalx0049s0026, Sphfalx0049s0097, Sphfalx0050s0090, Sphfalx0050s0104, Sphfalx0051s0019, Sphfalx0051s0104, Sphfalx0053s0024, Sphfalx0054s0105, Sphfalx0055s0014, Sphfalx0056s0040, Sphfalx0057s0001, Sphfalx0057s0004, Sphfalx0057s0055, Sphfalx0057s0104, Sphfalx0058s0029, Sphfalx0058s0082,
Sphfalx0059s0061, Sphfalx0059s0066, Sphfalx0061s0042, Sphfalx0062s0118, Sphfalx0062s0119, Sphfalx0063s0034, Sphfalx0063s0037, Sphfalx0063s0040, Sphfalx0063s0041, Sphfalx0065s0040, Sphfalx0065s0057, Sphfalx0066s0005, Sphfalx0067s0032, Sphfalx0067s0043, Sphfalx0069s0025, Sphfalx0069s0041, Sphfalx0070s0067, Sphfalx0070s0090, Sphfalx0071s0014, Sphfalx0071s0063, Sphfalx0071s0091, Sphfalx0072s0070, Sphfalx0074s0013, Sphfalx0074s0059, Sphfalx0075s0096,
Sphfalx0077s0023, Sphfalx0078s0097, Sphfalx0079s0027, Sphfalx0079s0107, Sphfalx0081s0002, Sphfalx0081s0014, Sphfalx0081s0044, Sphfalx0085s0021, Sphfalx0085s0029, Sphfalx0087s0074, Sphfalx0087s0087, Sphfalx0088s0027, Sphfalx0088s0082, Sphfalx0089s0058, Sphfalx0090s0085, Sphfalx0091s0007, Sphfalx0091s0066, Sphfalx0091s0071, Sphfalx0092s0001, Sphfalx0092s0075, Sphfalx0096s0006, Sphfalx0098s0010, Sphfalx0098s0046, Sphfalx0098s0083, Sphfalx0099s0032,
Sphfalx0100s0001, Sphfalx0102s0034, Sphfalx0104s0081, Sphfalx0105s0056, Sphfalx0106s0041, Sphfalx0106s0042, Sphfalx0107s0016, Sphfalx0107s0036, Sphfalx0108s0077, Sphfalx0109s0012, Sphfalx0111s0036, Sphfalx0112s0006, Sphfalx0112s0027, Sphfalx0112s0045, Sphfalx0112s0046, Sphfalx0112s0049, Sphfalx0112s0063, Sphfalx0112s0064, Sphfalx0113s0031, Sphfalx0113s0056, Sphfalx0114s0007, Sphfalx0114s0037, Sphfalx0116s0012, Sphfalx0118s0047, Sphfalx0125s0013,
Sphfalx0125s0021, Sphfalx0126s0002, Sphfalx0126s0059, Sphfalx0130s0026, Sphfalx0132s0002, Sphfalx0137s0039, Sphfalx0138s0001, Sphfalx0138s0042, Sphfalx0140s0006, Sphfalx0140s0007, Sphfalx0141s0014, Sphfalx0143s0017, Sphfalx0144s0046, Sphfalx0145s0022, Sphfalx0148s0029, Sphfalx0149s0004, Sphfalx0149s0062, Sphfalx0150s0013, Sphfalx0151s0028, Sphfalx0153s0027, Sphfalx0153s0032, Sphfalx0154s0001, Sphfalx0155s0003, Sphfalx0156s0038, Sphfalx0157s0015,
Sphfalx0157s0035, Sphfalx0162s0010, Sphfalx0162s0026, Sphfalx0162s0051, Sphfalx0163s0043, Sphfalx0165s0019, Sphfalx0165s0027, Sphfalx0166s0040, Sphfalx0171s0001, Sphfalx0172s0033, Sphfalx0176s0027, Sphfalx0180s0006, Sphfalx0180s0036, Sphfalx0186s0013, Sphfalx0189s0026, Sphfalx0190s0026, Sphfalx0193s0028, Sphfalx0195s0036, Sphfalx0196s0032, Sphfalx0197s0015, Sphfalx0198s0021, Sphfalx0201s0033, Sphfalx0202s0005, Sphfalx0207s0005, Sphfalx0213s0016,
Sphfalx0216s0001, Sphfalx0216s0002, Sphfalx0216s0014, Sphfalx0216s0030, Sphfalx0217s0037, Sphfalx0220s0007, Sphfalx0220s0008, Sphfalx0225s0036, Sphfalx0228s0027, Sphfalx0229s0009, Sphfalx0230s0017, Sphfalx0230s0018, Sphfalx0238s0001, Sphfalx0238s0019, Sphfalx0238s0026, Sphfalx0241s0003, Sphfalx0244s0028, Sphfalx0249s0019, Sphfalx0254s0019, Sphfalx0255s0013, Sphfalx0258s0021, Sphfalx0269s0007, Sphfalx0271s0023, Sphfalx0276s0014, Sphfalx0306s0009,
Sphfalx0315s0001, Sphfalx0322s0014, Sphfalx0326s0006, Sphfalx0329s0001, Sphfalx0332s0006, Sphfalx0341s0011, Sphfalx0349s0003, Sphfalx0351s0009, Sphfalx0367s0002, Sphfalx0369s0007, Sphfalx0391s0004, Sphfalx0395s0009, Sphfalx0472s0004, Sphfalx0513s0002, Sphfalx0514s0001, Sphfalx0514s0002, Sphfalx0523s0008, Sphfalx0619s0001, Sphfalx0642s0001, Sphfalx0642s0002, Sphfalx0795s0001
